MapMan bin: Coenzyme metabolism > NAD/NADP biosynthesis > NAD homeostasis
Species: Glycine max
Database: MapMan bin assignment (PLAZA 5.0)
Identifier: 7.9.6
Parent bin: Coenzyme metabolism > NAD/NADP biosynthesis
Child terms with annotated genes: Coenzyme metabolism > NAD/NADP biosynthesis > NAD homeostasis > nicotinate N-methyltransferase (2)

Coenzyme metabolism > NAD/NADP biosynthesis > NAD homeostasis > nicotinate N-methyltransferase (2):
- LOC100784957 (nicotinate N-methyltransferase-like protein)
- LOC102663764 (nicotinate N-methyltransferase 1-like)
